sulfite oxidation IV

Organism: Capsella grandiflora
Source: CgrandifloraCyc enzyme list, placed on PMN pathways by enzyme name (computationally predicted pathway/genome database)

Reactions in order:
1. sulfite + dioxygen + H2O => hydrogen peroxide + sulfate (EC 1.8.3.1; SULFITE-OXIDASE-RXN)
   enzyme: sulfite oxidase, encoded by Cagra.1561s0053

Genes (1): Cagra.1561s0053

Identifier: PWY-5326
Pathway class: Sulfite Oxidation
Evidence in the reference record: computational

Summary (from the reference record of this pathway):
General background: Sulfite is generated endogenously by the metabolism of sulfur-containing amino acids such as methionine and cysteine. In addition, sulfite is formed from sulfur dioxide, an environmental pollutant, and is provided exogenously, either as a constituent of certain fruits, or as a preservative in dried fruits, vegetables and wine [PMID 8586770] [PMID 16407262]. Sulfite in excess will cause damage to the organism, by breaking disulfide bridges (sulfitolysis), forming metabolic inhibitors such as hydroxysulfonates and interfere with the availability of essential cations required for nutrition. About the pathway: Sulfite oxidation is different in plants and animals. In vertebrates the role of sulfite oxidation lays in the detoxification of sulfite derived from the decomposition of sulfur-containing amino acids. Plants assimilate sulfur by reducing sulfate via sulfite to sulfide to form cysteine. One major point is the different location of sulfite oxidase (SO). The enzyme is found in vertebrates in the mitochondria whereas the plant SO has been localized to the peroxisome [PMID 15653809]. Sulfite oxidation constitutes a converse pathway to sulfate assimilation which has been found in chloroplasts. Therefore, peroxisomal sulfite detoxification solves the problem of having two counteracting pathways in the same cell compartment [PMID 16307306]. In contrast to its animal counterpart SO lacks the heme domain, hence being the only known Mo enzyme that possesses no other redox-active centers [PMID 11598126]. It has been demonstrated that the reaction catalyzed by sulfite oxidase involves the conversion of molecular oxygen into hydrogen peroxide [PMID 16407262]. While sulfite produced during the process of sulfate assimilation is fast converted into sulfide, SO has been discussed to serve as 'safety valve' to detoxify increased levels of sulfite [PMID 16307306] which would be harmful to plants. Under such conditions (high sulfite concentration) the catalase in the peroxisomes is inhibited and excess hydrogen peroxide adds sulfite oxidizing capacities in a non-enzymatically way, hence both enzymatic and non-enzymatic steps are involved in the sulfite oxidation in plants [PMID 16407262].
